Organism: Pusillimonas T7-7, genome GCF_000209655.1 (Betaproteobacteria); 1 of 6 orthologous groups of one pathway present.

- RnfB, Na+-translocating ferredoxin:NAD+ oxidoreductase RNF, RnfB subunit (COG2878; EC 7.2.1.2): PT7_RS08360 (WP_013742797.1, 209 aa)
  2 reduced [2Fe-2S]-[ferredoxin] + Na(+)(in) + NAD(+) + H(+) = 2 oxidized [2Fe-2S]-[ferredoxin] + Na(+)(out) + NADH
Not found in this genome: RnfA (COG4657), RnfC (COG4656), RnfD (COG4658), RnfE (COG4660), RnfG (COG4659)

Pathway or system: Na+-translocating Fd:NADH oxidoreductase.
